Inorganic Ion Transport and Metabolism in Lactobacillus nagelii DSM 13675
Subsystem of EMBL GEMs Lactobacillus nagelii DSM 13675, a genome-scale metabolic model of Lactobacillus nagelii DSM 13675. It holds 23 reactions and 10 genes.
The model file names no subsystems; reactions are grouped by the subsystem or pathway that their identifiers have in BiGG, VMH, KEGG or MetaCyc, so a group may be only a fragment of its pathway.

1. Calcium / sodium antiporter (1:1) (CAt6pp)
   Calcium [cytosol] + Sodium [periplasm] <-> Sodium [cytosol] + Calcium [periplasm]

2. Chloride transport out via proton antiport (2:1) (periplasm) (CLt3_2pp)
   H+ [cytosol] + 2 Chloride [periplasm] -> 2 Chloride [cytosol] + H+ [periplasm]
   Genes: G6O73_RS12590 [WP_057885127_1] or WP_083478463.1

3. Cobalt (Co+2) ABC transporter (periplasm) (COBALT2abcpp)
   ATP [cytosol] + Co2+ [cytosol] + H2O [cytosol] -> ADP [cytosol] + H+ [cytosol] + Phosphate [cytosol] + Co2+ [periplasm]
   Genes: WP_003643544.1

4. Cobalt (Co+2) transport out via proton antiport (periplasm) (COBALT2t3pp)
   Co2+ [cytosol] + H+ [periplasm] -> H+ [cytosol] + Co2+ [periplasm]
   Genes: G6O73_RS09575 [WP_057886547_1]

5. Iron (II) transport via ABC system (periplasm) (FE2abcpp)
   ATP [cytosol] + H2O [cytosol] + Fe2+ [periplasm] -> ADP [cytosol] + Fe2+ [cytosol] + H+ [cytosol] + Phosphate [cytosol]
   Genes: ychF [WP_057885028_1] or G6O73_RS04640 [WP_057886130_1]

6. Potassium transport in via proton symport (periplasm) (Kt2pp)
   H+ [periplasm] + Potassium [periplasm] -> H+ [cytosol] + Potassium [cytosol]
   Genes: G6O73_RS06880 [WP_057886304_1]

7. Magnesium (Mg+2) ABC transporter (ubtake, periplasm) (MG2uabcpp), EC 3.6.3.2
   ATP [cytosol] + H2O [cytosol] + Magnesium [periplasm] -> ADP [cytosol] + H+ [cytosol] + Magnesium [cytosol] + Phosphate [cytosol]
   Genes: G6O73_RS09435 [WP_057886574_1]

8. Manganese (Mn+2) transport out via proton antiport (periplasm) (MN2t3pp)
   Mn2+ [cytosol] + H+ [periplasm] -> H+ [cytosol] + Mn2+ [periplasm]
   Genes: G6O73_RS09575 [WP_057886547_1]

9. Ammonia reversible transport (periplasm) (NH4tpp)
   Ammonium [periplasm] <-> Ammonium [cytosol]
   Genes: G6O73_RS01560 [WP_057886772_1] (can also be spontaneous)

10. Nickle (Ni+2) ABC transporter (periplasm) (NI2abcpp), EC 3.6.3.24
   ATP [cytosol] + H2O [cytosol] + Nickel [cytosol] -> ADP [cytosol] + H+ [cytosol] + Phosphate [cytosol] + Nickel [periplasm]
   Genes: WP_003643544.1

11. Nickle (Ni+2) transport out via proton antiport (periplasm) (NI2t3pp)
   Nickel [cytosol] + H+ [periplasm] -> H+ [cytosol] + Nickel [periplasm]
   Genes: G6O73_RS09575 [WP_057886547_1]

12. Phosphate reversible transport via symport (periplasm) (PIt2rpp)
   H+ [periplasm] + Phosphate [periplasm] <-> H+ [cytosol] + Phosphate [cytosol]

13. Salmochelin S4 Fe III transport via ABC system periplasm (SALCHS4FEabcpp)
   ATP [cytosol] + H2O [cytosol] + Salmochelin-S4-Fe-III [periplasm] -> ADP [cytosol] + H+ [cytosol] + Phosphate [cytosol] + Salmochelin-S4-Fe-III [cytosol]

14. Salmochelin S4 Fe III reduction Fe III unloading (SALCHS4FER1)
   FADH2 + 2 Salmochelin-S4-Fe-III -> FAD + 2 Fe2+ + 2 H+ + 2 Salmochelin-S4  (cytosol)

15. Salmochelin S4 transport secretion periplasm (SALCHS4tex)
   H+ [periplasm] + Salmochelin-S4 [periplasm] -> H+ [cytosol] + Salmochelin-S4 [extracellular space]

16. Sulfate transport in via proton symport (periplasm to cytoplasm) (SO4t2pp)
   H+ [periplasm] + Sulfate [periplasm] -> H+ [cytosol] + Sulfate [cytosol]

17. Zinc (Zn+2) ABC transporter, efflux (periplasm) (ZN2abcpp), EC 3.6.3.5
   ATP [cytosol] + H2O [cytosol] + Zinc [cytosol] -> ADP [cytosol] + H+ [cytosol] + Phosphate [cytosol] + Zinc [periplasm]
   Genes: WP_003643544.1 or WP_083478549.1

18. Zinc (Zn+2) transport out via proton antiport (periplasm) (ZN2t3pp)
   Zinc [cytosol] + H+ [periplasm] -> H+ [cytosol] + Zinc [periplasm]
   Genes: G6O73_RS09575 [WP_057886547_1]

19. Cadmium (Cd+2) ABC transporter (periplasm) (CD2abcpp), EC 3.6.3.46
   ATP [cytosol] + Cadmium [cytosol] + H2O [cytosol] -> ADP [cytosol] + H+ [cytosol] + Phosphate [cytosol] + Cadmium [periplasm]
   Genes: WP_003643544.1

20. Cadmium (+2) transport in via permease (no H+) (CD2tpp)
   Cadmium [periplasm] -> Cadmium [cytosol]

21. Cadmium (Cd+2) transport out via proton antiport (periplasm) (CD2t3pp)
   Cadmium [cytosol] + H+ [periplasm] -> H+ [cytosol] + Cadmium [periplasm]
   Genes: G6O73_RS09575 [WP_057886547_1]

22. Copper (Cu+2) ABC transporter (periplasm) (CU2abcpp), EC 3.6.3.4
   ATP [cytosol] + Cu2+ [cytosol] + H2O [cytosol] -> ADP [cytosol] + H+ [cytosol] + Phosphate [cytosol] + Cu2+ [periplasm]
   Genes: WP_003643544.1

23. Copper transport in via permease (no H+) (CU2tpp)
   Cu2+ [periplasm] -> Cu2+ [cytosol]